Organism: Spirodela polyrhiza
Source: MapMan bin assignment (PLAZA 5.0)

PRC2 complex (16):
Spipo0G0016100 Spipo0G0066400 Spipo10G0047800 Spipo11G0065300 Spipo13G0043100 Spipo16G0023500 Spipo19G0023300 Spipo19G0037700 Spipo1G0113600 Spipo21G0029500 Spipo28G0019200 Spipo2G0015100 Spipo30G0000900 Spipo30G0010500 Spipo3G0023800 Spipo7G0012900

MapMan bin: Chromatin organisation > post-translational histone modification > histone lysine methylation > class-I histone methyltransferase activities
Identifier: 12.3.3.2
Parent bin: Chromatin organisation > post-translational histone modification > histone lysine methylation
Child terms with annotated genes: Chromatin organisation > post-translational histone modification > histone lysine methylation > class-I histone methyltransferase activities > PRC2 histone methylation complex (16)
